Organism: Prunus persica
Source: PpersicaCyc enzyme list, placed on PMN pathways by enzyme name (computationally predicted pathway/genome database)

Steps:
1. H2O + L-arginine => urea + L-ornithine (EC 3.5.3.1)
   enzyme: arginase, encoded by Prupe.2G076400, Prupe.2G142300, Prupe.7G087800
2. L-ornithine + 2-oxoglutarate => L-glutamate + L-glutamate 5-semialdehyde (EC 2.6.1.13)
   enzyme: ornithine aminotransferase, encoded by Prupe.4G083300
3. L-glutamate 5-semialdehyde + H2O + NAD+ => L-glutamate + NADH + 2 H+ (EC 1.2.1.88)
   enzyme: 1-pyrroline-5-carboxylate dehydrogenase, encoded by Prupe.2G240800, Prupe.5G187700, Prupe.6G262300

Genes (7): Prupe.2G076400, Prupe.2G142300, Prupe.7G087800, Prupe.4G083300, Prupe.2G240800, Prupe.5G187700, Prupe.6G262300

Pathway name: L-arginine degradation I (arginase pathway)

Identifier: ARGASEDEG-PWY
Synonyms: L-arginase degradative pathway; L-glutamate biosynthesis
Pathway class: L-arginine Degradation; L-glutamate Biosynthesis
Evidence in the reference record: computational

Summary (from the reference record of this pathway):
General Background Arginase-mediated L-arginine degradation is widely distributed in the biosphere, and is found in all primary kingdoms [PMID 8759304]. The first step in this process, catalyzed by the enzyme arginase, is the hydrolysis of L-arginine to form L-ornithine and urea. There are many variations of the arginase pathway, since the fate of the products of the arginase reaction may be different in different organisms. Variants of arginase-based L-arginine-degradation pathways include arginine degradation I (arginase pathway), arginine degradation VI (arginase 2 pathway), and arginine degradation VII (arginase 3 pathway). About This Pathway This variant is the "classical" arginase pathway, having the widest distribution. The pathway is found in mammals as well as many bacteria. In this pathway L-arginine is converted into L-glutamate in a series of three steps; following the initial step, catalyzed by arginase, L-ornithine is converted to L-glutamate γ-semialdehyde by ornithine aminotransferase (OAT). L-glutamate γ-semialdehyde undergoes a spontaneous conversion to (S)-1-pyrroline-5-carboxylate, which is then converted in the third step, catalyzed by Δ-1-pyrroline-5-carboxylate dehydrogenase, to L-glutamate. In a subsequent step glutamate dehydrogenase (GDH) removes the amino group from L-glutamate, generating 2-oxoglutarate, which is fed to the TCA cycle (see glutamate degradation I). Such conversion into L-glutamate is a common route for the degradation of amino acids, including L-glutamine, L-histidine, and L-proline (see the pathways glutamine degradation I, histidine degradation I and proline degradation). In mammals, the enzymes catalyzing the reactions of this pathway are present in the mitochondrial matrix. There are two isoforms of mammalian arginases - a mitochondrial form, including the humane arginase type 2, and a cytosolic form, which includes the human arginase type 1. The cytosolic arginases, however, are believed to be involved mostly in the urea cycle (see urea cycle) [PMID 6408859], although this notion has been questioned [PMID 15050972]. Human arginases were found in many tissues, including kidney and prostate, brain, skeletal muscle, placenta, lung, mammary gland, macrophage, uterus, testis, and gut [PMID 9256072, 15050972]. In prokaryotes, this pathway is used for the catabolism of L-arginine as either a carbon or a nitrogen source. Arginases have been detected in and characterized from several species, including bacilii [PMID 2029528, 7540694], agrobacteria [PMID 3758074, 3957872], cyanobacteria [PMID 100070, 10648527], Proteus spp. [PMID 4579440], Thermus aquaticus [PMID 64178], and mycobacteria [PMID 13192096]. However, in most of these cases the fate of L-ornithine is not known [PMID 3534538]. In some cases L-arginine can can be utilized by the organism as both carbon and nitrogen source, while in others it is used only as a nitrogen source. In addition, some organisms possess the enzyme urease, which converts the urea formed by arginase into carbon monoxide and ammonia, a favorite nitrogen source. In some strains, such as Bacillus licheniformis, the pathway is subject to strong catabolite repression during growth on glucose [PMID 5674049]. In some strains, the pathway is also subject to nitrogen catabolite repression. Such regulation is species specific and is not universal [PMID 6124533]. Although this pathway was not originally believed to act in plants, later studies provided evidence for its existence [PMID 18419821, 18621980]. For example, in Pinus sylvestris (Scots pine), this pathway appears to be required to provide the glutamate that is needed for glutamine biosynthesis during the early stages of seed germination [PMID 18621980]. However, further work will be required to determine if this is the only pathway that operates in plants, or whether additional pathways such as arginine degradation VI (arginase 2 pathway) can also contribute to arginine degradation [PMID 18419821, 9576796].
